Organism: Rhodovarius crocodyli. Proteins placed by automatic annotation (unreviewed entries).

Sub-pathway: dUMP from dCTP (dUTP route)
Step 1 of 2: dCTP deaminase (EC 3.5.4.13). Genes: dcd (EOD42_16980, A0A437MCB2)
  dCTP + H2O + H(+) = dUTP + NH4(+) [RHEA:22680]
Step 2 of 2: dUTP diphosphatase (EC 3.6.1.23). Genes: dut (EOD42_13970, A0A437MEY7), dut (EOD42_07705, A0A437MJ87)
  dUTP + H2O = dUMP + diphosphate + H(+) [RHEA:10248]

Pathway: dUMP biosynthesis (pyrimidine metabolism) in Rhodovarius crocodyli.
